MapMan bin: Protein translocation > nucleus > nucleocytoplasmic transport > nuclear pore complex (NPC) > outer ring > scaffold nucleoporin (NUP160)
Species: Oryza brachyantha
Database: MapMan bin assignment (PLAZA 5.0)
Identifier: 23.5.1.1.1.1
Parent bin: Protein translocation > nucleus > nucleocytoplasmic transport > nuclear pore complex (NPC) > outer ring

Genes assigned to this bin (1):
- LOC102703937 (nuclear pore complex protein NUP160)
